# Two-component system - Pedobacter ginsengisoli
KEGG pathway pgs02020
Organism: Pedobacter ginsengisoli (Prokaryotes > Bacteria > Bacteroidota > Pedobacter)
The steps and any description are KEGG's general ones. This genome's genes are matched to them by orthology.
Class: Environmental Information Processing > Signal transduction

Two-component signal transduction systems enable bacteria to sense, respond, and adapt to changes in their environment or in their intracellular state. Each two-component system consists of a sensor protein-histidine kinase (HK) and a response regulator (RR). In the prototypical two-component pathway, the sensor HK phosphorylates its own conserved His residue in response to a signal(s) in the environment. Subsequently, the phosphoryl group of HK is transferred onto a specific Asp residue on the RR. The activated RR can then effect changes in cellular physiology, often by regulating gene expression. Two-component pathways thus often enable cells to sense and respond to stimuli by inducing changes in transcription.

Interactions and regulation (reference wiring, genes placed by orthology)
  Key: -> activation, -| inhibition, => induced expression, =| repressed expression, --- binding, -+- dissociation, ..> indirect effect, -/- lost interaction, ... state change.
  Orthophosphate is linked to CPT03_19775 [phoR]/CPT03_19795 [phoR]/CPT03_20305 [phoR] (relation type not given)
  CPT03_19775 [phoR]/CPT03_19795 [phoR]/CPT03_20305 [phoR] -> CPT03_14375 [phoB]; CPT03_05240 [phoB1]/CPT03_20310 [phoB1] (phosphorylation)
  CPT03_14375 [phoB] => CPT03_16000 [ALP]
  CPT03_05240 [phoB1]/CPT03_20310 [phoB1] => CPT03_16000 [ALP]
  Potassium cation -> CPT03_11280 [kdpD]

Genes
  CPT03_00500: outer membrane protein [K12340]
  CPT03_00585: transmembrane sensor [K07165]
  CPT03_01085: RNA polymerase sigma-19 factor, ECF subfamily [K23514]
  CPT03_01280: cytochrome ubiquinol oxidase subunit I [K00425; EC 7.1.1.7]
  CPT03_01285: cytochrome D ubiquinol oxidase subunit II [K00426; EC 7.1.1.7]
  CPT03_01320: glycosyl hydrolase family 5 [K01179; EC 3.2.1.4]
  CPT03_01330: RNA polymerase sigma-19 factor, ECF subfamily [K23514]
  CPT03_01630: RNA polymerase sigma-19 factor, ECF subfamily [K23514]
  CPT03_01690: RNA polymerase sigma-19 factor, ECF subfamily [K23514]
  CPT03_01715: transmembrane sensor [K07165]
  CPT03_01720: ferric enterobactin receptor [K19611]
  CPT03_01830: RNA polymerase sigma-19 factor, ECF subfamily [K23514]
  CPT03_01835: transmembrane sensor [K07165]
  CPT03_02260: class I lanthipeptide synthase [K20484; EC 3.13.2.4]
  CPT03_02265: class I lanthipeptide synthase [K20483; EC 3.13.2.4]
  CPT03_02275: outer membrane protein [K12340]
  CPT03_02395: glycosyl hydrolase family 5 [K01179; EC 3.2.1.4]
  CPT03_02415: endoglucanase [K01179; EC 3.2.1.4]
  CPT03_02630: two-component system, response regulator PhcR [K19622]
  rpoN (CPT03_02660): RNA polymerase sigma-54 factor [K03092]
  CPT03_03140: acetyl-CoA C-acyltransferase [K00626; EC 2.3.1.9]
  CPT03_03345: Ni/Fe-hydrogenase 1 B-type cytochrome subunit [K03620]
  CPT03_03570: cytochrome oxidase subunit I [K00404; EC 7.1.1.9]
  CPT03_03575: cytochrome c oxidase cbb3-type subunit II [K00405]
  CPT03_03630: outer membrane protein [K12340]
  CPT03_03770: two-component system, OmpR family, response regulator VicR [K07668]
  CPT03_03870: RNA polymerase sigma-19 factor, ECF subfamily [K23514]
  CPT03_03895: transmembrane sensor [K07165]
  CPT03_03915: RNA polymerase sigma-19 factor, ECF subfamily [K23514]
  CPT03_03975: RNA polymerase sigma-19 factor, ECF subfamily [K23514]
  CPT03_04080: RNA polymerase sigma-19 factor, ECF subfamily [K23514]
  CPT03_04085: transmembrane sensor [K07165]
  CPT03_05240: two-component system, OmpR family, alkaline phosphatase synthesis response regulator PhoP [K07658]
  CPT03_05715: outer membrane protein [K12340]
  CPT03_05930: glycoside hydrolase [K01179; EC 3.2.1.4]
  CPT03_06230: polysaccharide biosynthesis/export protein [K01991]
  CPT03_06235: tyrosine protein kinase [K16692; EC 2.7.10.3]
  CPT03_06425: cytochrome c oxidase cbb3-type subunit III [K00406]
  CPT03_06430: cytochrome C oxidase Cbb3 [K15862; EC 7.1.1.9]
  CPT03_06635: outer membrane protein [K12340]
  CPT03_07125: transmembrane sensor [K07165]
  CPT03_08500: transmembrane sensor [K07165]
  CPT03_08505: RNA polymerase sigma-19 factor, ECF subfamily [K23514]
  CPT03_09240: RNA polymerase sigma-19 factor, ECF subfamily [K23514]
  CPT03_09490: RNA polymerase sigma-19 factor, ECF subfamily [K23514]
  CPT03_09495: transmembrane sensor [K07165]
  CPT03_09655: CRP/FNR family transcriptional regulator, cyclic AMP receptor protein [K10914]
  CPT03_09780: two-component system, NarL family, response regulator DegU [K07692]
  CPT03_09835: RNA polymerase sigma-19 factor, ECF subfamily [K23514]
  CPT03_10600: cytochrome c [K08738]
  CPT03_10925: transmembrane sensor [K07165]
  CPT03_10930: RNA polymerase sigma-19 factor, ECF subfamily [K23514]
  CPT03_10950: glutamine synthetase type III [K01915; EC 6.3.1.2]
  CPT03_11270: RNA polymerase sigma-19 factor, ECF subfamily [K23514]
  CPT03_11275: PAS domain-containing sensor histidine kinase [K11383; EC 2.7.13.3]
  CPT03_11280: histidine kinase [K07646; EC 2.7.13.3]
  CPT03_11290: potassium-transporting ATPase KdpC subunit [K01548]
  kdpB (CPT03_11295): K(+)-transporting ATPase subunit B [K01547; EC 7.2.2.6]
  CPT03_11300: potassium-transporting ATPase potassium-binding subunit [K01546]
  CPT03_11345: hypothetical protein [K14205; EC 2.3.2.3]
  CPT03_11370: membrane fusion protein, copper/silver efflux system [K07798]
  CPT03_11375: membrane fusion protein, copper/silver efflux system [K07798]
  CPT03_11380: outer membrane protein, copper/silver efflux system [K07796]
  CPT03_11385: copper/silver efflux system protein [K07787]
  CPT03_11485: outer membrane protein [K12340]
  CPT03_12080: two-component system, NarL family, response regulator DegU [K07692]
  CPT03_12265: transmembrane sensor [K07165]
  CPT03_12270: RNA polymerase sigma-19 factor, ECF subfamily [K23514]
  CPT03_12370: transmembrane sensor [K07165]
  CPT03_12560: transmembrane sensor [K07165]
  CPT03_12565: RNA polymerase sigma-19 factor, ECF subfamily [K23514]
  CPT03_12685: RNA polymerase sigma-19 factor, ECF subfamily [K23514]
  CPT03_13195: cytochrome c [K08738]
  CPT03_13275: RNA polymerase sigma-19 factor, ECF subfamily [K23514]
  CPT03_13365: RNA polymerase sigma-19 factor, ECF subfamily [K23514]
  CPT03_13430: class I lanthipeptide synthase [K20483; EC 3.13.2.4]
  CPT03_14375: two-component system, OmpR family, phosphate regulon response regulator PhoB [K07657]
  CPT03_14785: ferric enterobactin receptor [K19611]
  CPT03_15070: chromosomal replication initiator protein [K02313]
  CPT03_15300: cytochrome c [K08738]
  CPT03_15775: outer membrane protein [K12340]
  CPT03_15910: outer membrane protein [K12340]
  CPT03_15965: two-component system, NtrC family, response regulator HydG [K07713]
  CPT03_15980: RNA polymerase sigma-19 factor, ECF subfamily [K23514]
  CPT03_16000: alkaline phosphatase [K01077; EC 3.1.3.1]
  CPT03_16445: outer membrane protein [K12340]
  CPT03_16540: UDP-N-acetylglucosamine 2-epimerase (non-hydrolyzing) [K01791; EC 5.1.3.14]
  CPT03_16605: capsular biosynthesis protein [K16692; EC 2.7.10.3]
  CPT03_16610: polysaccharide biosynthesis/export protein [K01991]
  CPT03_17060: outer membrane protein [K12340]
  CPT03_18300: two-component system, NtrC family, response regulator HydG [K07713]
  CPT03_18335: chemotaxis protein CheB [K03412; EC 3.1.1.61, 3.5.1.44]
  CPT03_18340: chemotaxis protein CheR [K00575; EC 2.1.1.80]
  CPT03_18345: two-component system, cell cycle response regulator DivK [K11443]
  CPT03_18370: sensor histidine kinase [K13532; EC 2.7.13.3]
  CPT03_18440: outer membrane protein [K12340]
  CPT03_18565: D-alanyl-D-alanine dipeptidase [K08641; EC 3.4.13.22]
  CPT03_19155: cytochrome c [K08738]
  CPT03_19285: RNA polymerase sigma-19 factor, ECF subfamily [K23514]
  CPT03_19595: protein tyrosine phosphatase [K25307; EC 3.1.3.48]
  CPT03_19775: two-component sensor histidine kinase [K07636; EC 2.7.13.3]
  CPT03_19795: two-component sensor histidine kinase [K07636; EC 2.7.13.3]
  CPT03_19825: serine protease [K04771; EC 3.4.21.107]
  CPT03_20305: two-component sensor histidine kinase [K07636; EC 2.7.13.3]
  CPT03_20310: two-component system, OmpR family, alkaline phosphatase synthesis response regulator PhoP [K07658]
  CPT03_20625: RNA polymerase sigma-19 factor, ECF subfamily [K23514]
  CPT03_21160: chemotaxis protein CheR [K00575; EC 2.1.1.80]
  CPT03_21510: outer membrane protein [K12340]
  CPT03_21580: aerobic C4-dicarboxylate transport protein [K11103]
  CPT03_22025: cytochrome c [K08738]
  CPT03_22335: RNA polymerase sigma-19 factor, ECF subfamily [K23514]
  CPT03_22375: hypothetical protein [K20974; EC 2.7.13.3]
  CPT03_22560: outer membrane protein [K12340]
  CPT03_22570: RNA polymerase sigma-19 factor, ECF subfamily [K23514]
  CPT03_22575: transmembrane sensor [K07165]
  CPT03_22595: glutamine synthetase [K01915; EC 6.3.1.2]
  CPT03_22615: RNA polymerase sigma-19 factor, ECF subfamily [K23514]
  CPT03_22620: transmembrane sensor [K07165]

Compounds on the reference map, across all species
Oxygen; Orthophosphate; Pyruvate; L-Glutamate; D-Glucose; Manganese; Oxaloacetate; Zinc cation; Succinate; L-Aspartate; L-Glutamine; Copper; Nitrite; D-Glucose 6-phosphate; Fumarate; (S)-Malate; Citrate; Acetoacetate; CO; Potassium cation; Nitrate; Hydrogen; Nickel; Magnesium cation; Ubiquinone; Nitric oxide; L-Noradrenaline; Nitrogen; L-Adrenaline; Menaquinone; L-Fucose; Trimethylamine N-oxide; Bacitracin; Tetrathionate; (3R)-3-Hydroxydodecanoyl-[acyl-carrier protein]; 2-Demethylmenaquinone; Fe-enterobactin; Vancomycin; Lead; Polymyxin B; N-(3-(S)-Hydroxybutyryl)homoserine lactone; 3-Hydroxy-palmitic acid methyl ester; Ramoplanin A2; Colistin sulfate; Fe3+; AI-2; 3',5'-Cyclic diGMP; CAI-1; 12-Methyltetradecanoic acid; cis-11-Methyl-2-dodecenoic acid; AIP-1; CSP; AIP-2; AIP-3; AIP-4; AgrD1 peptide

Related pathways
  Oxidative phosphorylation; Peptidoglycan biosynthesis; Nitrogen metabolism; Bacterial chemotaxis; Flagellar assembly; Bacterial secretion system
